Heme O biosynthesis in Aestuariibaculum sediminum

Class: Porphyrin-containing compound metabolism. Proteins placed by automatic annotation (unreviewed entries).

Sub-pathway: heme O from protoheme
Step 1 of 1: heme o synthase (EC 2.5.1.141). Genes: cyoE (ICJ83_15165, A0A8J6UE11)
  heme b + (2E,6E)-farnesyl diphosphate + H2O = Fe(II)-heme o + diphosphate [RHEA:28070]
